Putrescine Degradation II (SMP0479092)

Organism: Helicobacter cinaedi CCUG 18818 = ATCC BAA-847
Category: Metabolite Pathway / Metabolic
Propagated by homology from SMP0002067

Description
This pathway demonstrates the degradation of extracellular putrescine in E.coli. Putrescine is imported by putrescine transporter (encoded by puuP gene). Putrescine is γ-glutamylated by activation of ATP which generates γ-glutamyl-putrescine, phosphate, and ADP. γ-glutamyl-putrescine is oxidized by gamma-glutamylputrescine oxidoreductase to form γ-glutamyl-γ-butyraldehyde, also produce ammonium and water. Gamma-glutamyl-gamma-aminobutyraldehyde dehydrogenase dehydrogenates γ-glutamyl-γ-butyraldehyde to γ-glutamyl-γ-aminobutyrate, which is then dehydrogenated into γ-Aminobutyric acid and L-Glutamic acid by γ-glutamyl-γ-aminobutyrate hydrolase.

Proteins
ABC transporter; Phosphate transport system permease protein pstA; Leucine--tRNA ligase; Glutamine synthetase; CTP synthase

Genes in the diagram
metN, modB, HCBAA847_0466, leuS, glnA, gidA, pyrG, flaG

Compounds and other labels in the diagram
ABC Transporter; Adenosine diphosphate; Adenosine triphosphate; Ammonium; Hydrogen Ion; Hydrogen peroxide; L-Glutamic acid; Molybdenum; NADP; NADPH; Oxygen; Phosphate; Protein; Putrescine; Uridine; Water; γ-Aminobutyric acid; γ-glutamyl-L-putrescine; γ-glutamyl-γ-aminobutyrate; γ-Glutamyl-γ-butyraldehyde